Organism: Leptotrombidium deliense. Proteins placed by automatic annotation (unreviewed entries).

Sub-pathway: protoheme from protoporphyrin-IX
Step 1 of 1: protoporphyrin ferrochelatase (EC 4.98.1.1). Genes: B4U80_01679 (A0A443STV9)
  heme b + 2 H(+) = protoporphyrin IX + Fe(2+) [RHEA:22584]

Pathway: protoheme biosynthesis (porphyrin-containing compound metabolism) in Leptotrombidium deliense.
